Organism: Shewanella maritima. Proteins placed by automatic annotation (unreviewed entries).

Member: D-alanine--D-alanine ligase (EC 6.3.2.4). Genes: ddl (EXU30_02190, A0A411PDV1)
  2 D-alanine + ATP = D-alanyl-D-alanine + ADP + phosphate + H(+) [RHEA:11224]
Member: UDP-N-acetylmuramate dehydrogenase (EC 1.3.1.98). Genes: murB (EXU30_11055, A0A411PIE4)
  UDP-N-acetyl-alpha-D-muramate + NADP(+) = UDP-N-acetyl-3-O-(1-carboxyvinyl)-alpha-D-glucosamine + NADPH + H(+) [RHEA:12248]
Member: glutamate racemase (EC 5.1.1.3). Genes: murI (EXU30_09485, A0A411PHR4)
  L-glutamate = D-glutamate [RHEA:12813]
Member: UDP-N-acetylmuramoyl-L-alanine--D-glutamate ligase (EC 6.3.2.9). Genes: murD (EXU30_12000, A0A411PIH1)
  UDP-N-acetyl-alpha-D-muramoyl-L-alanine + D-glutamate + ATP = UDP-N-acetyl-alpha-D-muramoyl-L-alanyl-D-glutamate + ADP + phosphate + H(+) [RHEA:16429]
Member: UDP-N-acetylglucosamine 1-carboxyvinyltransferase (EC 2.5.1.7). Genes: murA (EXU30_06850, A0A411PFS5)
  phosphoenolpyruvate + UDP-N-acetyl-alpha-D-glucosamine = UDP-N-acetyl-3-O-(1-carboxyvinyl)-alpha-D-glucosamine + phosphate [RHEA:18681]
Member: UDP-N-acetylmuramate--L-alanine ligase (EC 6.3.2.8). Genes: murC (EXU30_12015, A0A411PIM0)
  UDP-N-acetyl-alpha-D-muramate + L-alanine + ATP = UDP-N-acetyl-alpha-D-muramoyl-L-alanine + ADP + phosphate + H(+) [RHEA:23372]
Member: peptidoglycan glycosyltransferase (EC 2.4.99.28). Genes: rodA (EXU30_06210, A0A411PFK2), mrcB (EXU30_06310, A0A411PG25), ftsW (EXU30_12005, A0A411PIB1), EXU30_12600 (A0A411PIY2)
  [GlcNAc-(1->4)-Mur2Ac(oyl-L-Ala-gamma-D-Glu-L-Lys-D-Ala-D-Ala)](n)-di-trans,octa-cis-undecaprenyl diphosphate + beta-D-GlcNAc-(1->4)-Mur2Ac(oyl-L-Ala-gamma-D-Glu-L-Lys-D-Ala-D-Ala)-di-trans,octa-cis-undecaprenyl diphosphate = [GlcNAc-(1->4)-Mur2Ac(oyl-L-Ala-gamma-D-Glu-L-Lys-D-Ala-D-Ala)](n+1)-di-trans,octa-cis-undecaprenyl diphosphate + di-trans,octa-cis-undecaprenyl diphosphate + H(+) [RHEA:23708]
Member: UDP-N-acetylmuramoyl-tripeptide--D-alanyl-D-alanine ligase (EC 6.3.2.10). Genes: murF (EXU30_11990, A0A411PIH2)
  D-alanyl-D-alanine + UDP-N-acetyl-alpha-D-muramoyl-L-alanyl-gamma-D-glutamyl-meso-2,6-diaminopimelate + ATP = UDP-N-acetyl-alpha-D-muramoyl-L-alanyl-gamma-D-glutamyl-meso-2,6-diaminopimeloyl-D-alanyl-D-alanine + ADP + phosphate + H(+) [RHEA:28374]
Member: phospho-N-acetylmuramoyl-pentapeptide-transferase (EC 2.7.8.13). Genes: mraY (EXU30_11995, A0A411PIP1)
  UDP-N-acetyl-alpha-D-muramoyl-L-alanyl-gamma-D-glutamyl-meso-2,6-diaminopimeloyl-D-alanyl-D-alanine + di-trans,octa-cis-undecaprenyl phosphate = di-trans,octa-cis-undecaprenyl diphospho-N-acetyl-alpha-D-muramoyl-L-alanyl-D-glutamyl-meso-2,6-diaminopimeloyl-D-alanyl-D-alanine + UMP [RHEA:28386]
Member: undecaprenyldiphospho-muramoylpentapeptide beta-N-acetylglucosaminyltransferase (EC 2.4.1.227). Genes: murG (EXU30_12010, A0A411PIB8)
  di-trans,octa-cis-undecaprenyl diphospho-N-acetyl-alpha-D-muramoyl-L-alanyl-D-glutamyl-meso-2,6-diaminopimeloyl-D-alanyl-D-alanine + UDP-N-acetyl-alpha-D-glucosamine = di-trans,octa-cis-undecaprenyl diphospho-[N-acetyl-alpha-D-glucosaminyl-(1->4)]-N-acetyl-alpha-D-muramoyl-L-alanyl-D-glutamyl-meso-2,6-diaminopimeloyl-D-alanyl-D-alanine + UDP + H(+) [RHEA:31227]
Other members. Genes: EXU30_06225 (A0A411PFG1), mrdA (EXU30_06205, A0A411PG00), ftsI (EXU30_11980, A0A411PI99), EXU30_11570 (A0A411PIA2), murE (EXU30_11985, A0A411PIW1), EXU30_14255 (A0A411PJP3), murJ (EXU30_15640, A0A411PKB4), EXU30_17645 (A0A411PL89), EXU30_17910 (A0A411PLA9)

Pathway: peptidoglycan biosynthesis (cell wall biogenesis) in Shewanella maritima.
